IMP biosynthesis via de novo pathway in Ostreococcus lucimarinus CCE9901

Class: Purine metabolism. Proteins placed by automatic annotation (unreviewed entries).

Sub-pathway: 5-amino-1-(5-phospho-D-ribosyl)imidazole-4-carboxylate from 5-amino-1-(5-phospho-D-ribosyl)imidazole (carboxylase route)
Step 1 of 1: phosphoribosylaminoimidazole carboxylase (EC 4.1.1.21). Genes: OSTLU_33376 (A4S2A0)
  5-amino-1-(5-phospho-D-ribosyl)imidazole-4-carboxylate + H(+) = 5-amino-1-(5-phospho-beta-D-ribosyl)imidazole + CO2 [RHEA:10792]

Sub-pathway: 5-amino-1-(5-phospho-D-ribosyl)imidazole-4-carboxamide from 5-amino-1-(5-phospho-D-ribosyl)imidazole-4-carboxylate
Step 1 of 2: phosphoribosylaminoimidazolesuccinocarboxamide synthase (EC 6.3.2.6). Genes: OSTLU_43686 (A4SAQ9)
  5-amino-1-(5-phospho-D-ribosyl)imidazole-4-carboxylate + L-aspartate + ATP = (2S)-2-[5-amino-1-(5-phospho-beta-D-ribosyl)imidazole-4-carboxamido]succinate + ADP + phosphate + 2 H(+) [RHEA:22628]
Step 2 of 2: adenylosuccinate lyase (EC 4.3.2.2). Genes: OSTLU_29392 (A4SAV5)
  N(6)-(1,2-dicarboxyethyl)-AMP = fumarate + AMP [RHEA:16853]
  (2S)-2-[5-amino-1-(5-phospho-beta-D-ribosyl)imidazole-4-carboxamido]succinate = 5-amino-1-(5-phospho-beta-D-ribosyl)imidazole-4-carboxamide + fumarate [RHEA:23920]

Sub-pathway: IMP from 5-formamido-1-(5-phospho-D-ribosyl)imidazole-4-carboxamide
Step 1 of 1: IMP cyclohydrolase (EC 3.5.4.10); phosphoribosylaminoimidazolecarboxamide formyltransferase (EC 2.1.2.3). Genes: OSTLU_14033 (A4RS68)
  IMP + H2O = 5-formamido-1-(5-phospho-D-ribosyl)imidazole-4-carboxamide [RHEA:18445]
  (6R)-10-formyltetrahydrofolate + 5-amino-1-(5-phospho-beta-D-ribosyl)imidazole-4-carboxamide = 5-formamido-1-(5-phospho-D-ribosyl)imidazole-4-carboxamide + (6S)-5,6,7,8-tetrahydrofolate [RHEA:22192]

Sub-pathway: N(1)-(5-phospho-D-ribosyl)glycinamide from 5-phospho-alpha-D-ribose 1-diphosphate
Step 1 of 2: amidophosphoribosyltransferase (EC 2.4.2.14). Genes: OSTLU_19754 (A4S591)
  5-phospho-beta-D-ribosylamine + L-glutamate + diphosphate = 5-phospho-alpha-D-ribose 1-diphosphate + L-glutamine + H2O [RHEA:14905]
Step 2 of 2: phosphoribosylamine--glycine ligase (EC 6.3.4.13). Genes: OSTLU_39441 (A4S5J3)
  5-phospho-beta-D-ribosylamine + glycine + ATP = N(1)-(5-phospho-beta-D-ribosyl)glycinamide + ADP + phosphate + H(+) [RHEA:17453]

Not placed at a step:
Other members. Genes: OSTLU_41441 (A4RZB1), OSTLU_17852 (A4S6J7)
